# Phytohormone action > brassinosteroid > conjugation and degradation > brassinosteroid hydroxylase (CYP72B)

Organism: Carpinus fangiana
Source: MapMan bin assignment (PLAZA 5.0)

Genes assigned to this bin (1):
- Cfa003339

Identifier: 11.3.3.2
Parent bin: Phytohormone action > brassinosteroid > conjugation and degradation
